Organism: Litoreibacter albidus. Proteins placed by automatic annotation (unreviewed entries).

Sub-pathway: FMN from riboflavin (ATP route)
Step 1 of 1: riboflavin kinase (EC 2.7.1.26); FAD synthase (EC 2.7.7.2). Genes: SAMN04488001_0311 (A0A1H2QW52)
  riboflavin + ATP = FMN + ADP + H(+) [RHEA:14357]
  FMN + ATP + H(+) = FAD + diphosphate [RHEA:17237]

Pathway: FMN biosynthesis (cofactor biosynthesis) in Litoreibacter albidus.
